Proline degradation in Anaeromyxobacter dehalogenans 2CP-1

Genome GCF_000022145.1 (Myxococcota); 1 of 2 orthologous groups present.

- AdhE, Succinate-semialdehyde dehydrogenase (COG1012; EC 1.2.1.16): A2CP1_RS04380 (WP_012632239.1, 543 aa), A2CP1_RS06360 (WP_245529998.1, 570 aa), A2CP1_RS08545 (WP_012632972.1, 500 aa), A2CP1_RS16235 (WP_015934373.1, 469 aa)
  (1) succinate semialdehyde + NADP(+) + H2O = succinate + NADPH + 2 H(+). (2) succinate semialdehyde + NAD(+) + H2O = succinate + NADH + 2 H(+)
Not found in this genome: PutA (COG0506)
